A KEGG organism pathway
Organism: Amylolactobacillus amylophilus (Prokaryotes > Bacteria > Bacilli > Amylolactobacillus)
The steps and any description are KEGG's general ones. This genome's genes are matched to them by orthology.

[Reactions]
- D-Fructose 6-phosphate <=> D-Mannose 6-phosphate. D-Mannose 6-phosphate <=> D-Fructose 6-phosphate (R00772, EC 5.3.1.8). Catalysed by mannose-6-phosphate isomerase: LA20533_07045.
- D-Fructose 6-phosphate => D-Fructose 1,6-bisphosphate. ATP + D-Fructose 6-phosphate <=> ADP + D-Fructose 1,6-bisphosphate (R00756, EC 2.7.1.11). Catalysed by 6-phosphofructokinase 1: LA20533_07815.
- D-Fructose 1,6-bisphosphate <=> D-Glyceraldehyde 3-phosphate. D-Fructose 1,6-bisphosphate <=> Glycerone phosphate + D-Glyceraldehyde 3-phosphate (R01068, EC 4.1.2.13). Catalysed by fructose-bisphosphate aldolase, class II: LA20533_07070.
- D-Glyceraldehyde 3-phosphate <=> Glycerone phosphate (R01015, EC 5.3.1.1). Catalysed by triosephosphate isomerase (TIM): LA20533_06800.
- D-Fructose 1-phosphate <=> Glycerone phosphate + D-Glyceraldehyde (R02568, EC 4.1.2.13). Catalysed by fructose-bisphosphate aldolase, class II: LA20533_07070.
- D-Fructose 1-phosphate => D-Fructose 1,6-bisphosphate. ATP + D-Fructose 1-phosphate <=> ADP + D-Fructose 1,6-bisphosphate (R13203, EC 2.7.1.56). Catalysed by 1-phosphofructokinase: LA20533_05045.
- D-Fructose => D-Fructose 1-phosphate. Protein N(pi)-phospho-L-histidine + D-Fructose <=> Protein histidine + D-Fructose 1-phosphate (R03232, EC 2.7.1.202). Catalysed by fructose PTS system EIIBC or EIIC component: LA20533_05050.
- D-Mannose => D-Mannose 6-phosphate. Protein N(pi)-phospho-L-histidine + D-Mannose <=> Protein histidine + D-Mannose 6-phosphate (R02630, EC 2.7.1.191). Catalysed by mannose PTS system EIIA component: LA20533_03265; mannose PTS system EIIAB component: LA20533_07195, LA20533_05195; mannose PTS system EIIC component: LA20533_07200, LA20533_03255, LA20533_05185; mannose PTS system EIID component: LA20533_07205, LA20533_03260, LA20533_05190.
- D-Sorbitol => Sorbitol 6-phosphate. Protein N(pi)-phospho-L-histidine + D-Sorbitol <=> Protein histidine + Sorbitol 6-phosphate (R05820, EC 2.7.1.198). Catalysed by glucitol/sorbitol PTS system EIIA component: LA20533_06540.

The pathway described above: Fructose and mannose metabolism - Amylolactobacillus amylophilus
KEGG pathway lah00051
Class: Metabolism > Carbohydrate metabolism
